ALKAL1
Organism: Callithrix jacchus

Receptors in cell-cell communication lists:
1. ALK: listed by ConnectomeDB2025; inferred from the human pair; PMID 26630010, 34646012
2. LTK: listed by ConnectomeDB2025; inferred from the human pair; PMID 26630010, 34646012